A KEGG organism pathway
Organism: Sphingobium chlorophenolicum (Prokaryotes > Bacteria > Alphaproteobacteria > Sphingobium)
The steps and any description are KEGG's general ones. This genome's genes are matched to them by orthology.

## Reactions
Propenoyl-CoA <=> 3-Hydroxypropionyl-CoA. 3-Hydroxypropionyl-CoA <=> Propenoyl-CoA + H2O (R03045, EC 4.2.1.17). Catalysed by enoyl-CoA hydratase: Sphch_1075; 3-hydroxyacyl-CoA dehydrogenase / enoyl-CoA hydratase / 3-hydroxybutyryl-CoA epimerase: Sphch_0181, Sphch_1081.
3-Oxopropanoate => Acetyl-CoA. 3-Oxopropanoate + CoA + NAD+ <=> Acetyl-CoA + CO2 + NADH + H+ (R00705, EC 1.2.1.18, 1.2.1.27). Catalysed by malonate-semialdehyde dehydrogenase (acetylating) / methylmalonate-semialdehyde dehydrogenase: Sphch_3374.
3-Oxopropanoate => Acetyl-CoA. 3-Oxopropanoate + CoA + NADP+ <=> Acetyl-CoA + CO2 + NADPH + H+ (R00706, EC 1.2.1.18). Catalysed by malonate-semialdehyde dehydrogenase (acetylating) / methylmalonate-semialdehyde dehydrogenase: Sphch_3374.
beta-Alanine <=> 3-Oxopropanoate. beta-Alanine + 2-Oxoglutarate <=> 3-Oxopropanoate + L-Glutamate (R00908, EC 2.6.1.19). Catalysed by 4-aminobutyrate aminotransferase / (S)-3-amino-2-methylpropionate transaminase / 5-aminovalerate transaminase: Sphch_0449.
beta-Alanine => Pantothenate. ATP + (R)-Pantoate + beta-Alanine <=> AMP + Diphosphate + Pantothenate (R02473, EC 6.3.2.1). Catalysed by pantoate--beta-alanine ligase: Sphch_2221.
3-Ureidopropionate <=> beta-Alanine. 3-Ureidopropionate + H2O <=> beta-Alanine + CO2 + Ammonia (R00905, EC 3.5.1.6). Catalysed by beta-ureidopropionase / N-carbamoyl-L-amino-acid hydrolase: Sphch_0459.
3-Aminopropanal => beta-Alanine. 3-Aminopropanal + NAD+ + H2O <=> beta-Alanine + NADH + H+ (R00904, EC 1.2.1.3). Catalysed by aldehyde dehydrogenase (NAD+): Sphch_0462, Sphch_0986, Sphch_3249, Sphch_3619.
4-Aminobutyraldehyde => 4-Aminobutanoate. 4-Aminobutyraldehyde + NAD+ + H2O <=> 4-Aminobutanoate + NADH + H+ (R02549, EC 1.2.1.3). Catalysed by aldehyde dehydrogenase (NAD+): Sphch_0462, Sphch_0986, Sphch_3249, Sphch_3619.

Name of this pathway: beta-Alanine metabolism - Sphingobium chlorophenolicum
KEGG pathway sch00410
Class: Metabolism > Metabolism of other amino acids
